AMP biosynthesis via salvage pathway in Letharia lupina

Class: Purine metabolism. Proteins placed by automatic annotation (unreviewed entries).

Sub-pathway: AMP from adenine
Step 1 of 1: adenine phosphoribosyltransferase (EC 2.4.2.7). Genes: HO133_008980 (A0A8H6FFN2)
  AMP + diphosphate = 5-phospho-alpha-D-ribose 1-diphosphate + adenine [RHEA:16609]

Sub-pathway: AMP from adenosine
Step 1 of 1: adenosine kinase (EC 2.7.1.20). Genes: HO133_000423 (A0A8H6FCS6)
  adenosine + ATP = AMP + ADP + H(+) [RHEA:20824]
